Organism: Populus trichocarpa
Source: MapMan bin assignment (PLAZA 5.0)

Genes assigned to this bin (1):
- LOC7479340 (uncharacterized LOC7479340)

MapMan bin: Protein modification > lipidation > glycophosphatidylinositol (GPI) anchor addition > GPI transamidase complex > component PIG-U
Identifier: 18.3.4.2.4
Parent bin: Protein modification > lipidation > glycophosphatidylinositol (GPI) anchor addition > GPI transamidase complex
